Organism: Thermasporomyces composti. Proteins placed by automatic annotation (unreviewed entries).

Sub-pathway: (S)-malate from isocitrate
Step 2 of 2: malate synthase (EC 2.3.3.9). Genes: DFJ64_3415 (A0A3D9VIB1)
  glyoxylate + acetyl-CoA + H2O = (S)-malate + CoA + H(+) [RHEA:18181]

Pathway: glyoxylate cycle (carbohydrate metabolism) in Thermasporomyces composti.
